Pathway: Acarbose and validamycin biosynthesis - Pectobacterium carotovorum subsp. carotovorum PCC21
KEGG pathway pcc00525
Organism: Pectobacterium carotovorum subsp. carotovorum PCC21 (Prokaryotes > Bacteria > Enterobacteria > Pectobacterium)
Projected from a reference pathway through KEGG orthologs, so not all of it need apply to this organism.
Class: Metabolism > Biosynthesis of other secondary metabolites

[Reactions]
- D-Glucose 1-phosphate => dTDP-glucose. dTTP + D-Glucose 1-phosphate <=> Diphosphate + dTDP-glucose (R02328, EC 2.7.7.24). Catalysed by glucose-1-phosphate thymidylyltransferase: PCC21_013300.
- dTDP-glucose => dTDP-4-oxo-6-deoxy-D-glucose. dTDP-glucose <=> dTDP-4-oxo-6-deoxy-D-glucose + H2O (R06513, EC 4.2.1.46). Catalysed by dTDP-glucose 4,6-dehydratase: PCC21_039850.
